EMBL GEMs Oerskovia turbata NRRL B 8019: Alternate Carbon Metabolism
Organism: Oerskovia turbata NRRL B 8019
72 reactions and 66 genes.
The model file names no subsystems; reactions are grouped by the subsystem or pathway that their identifiers have in BiGG, VMH, KEGG or MetaCyc, so a group may be only a fragment of its pathway.

1. 2hh24dd hydratase
   H2O + 2-Hydroxyhepta-2-4-dienedioate → 2,4-Dihydroxyhept-2-enedioate  (cytosol)

2. 2,4-dihydroxyhept-2-ene-1,7-dioic acid aldolase, EC 4.1.2.52
   2,4-Dihydroxyhept-2-enedioate → Pyruvate + Succinic semialdehyde  (cytosol)

3. Methylisocitrate lyase, EC 4.1.3.30
   Methylisocitrate ⇌ Pyruvate + Succinate  (cytosol)
   Genes: WP_030143991.1

4. N-acetylmuramate 6-phosphate hydrolase, EC 4.2.1.126
   N-acetylmuramate 6-phosphate + H2O → N-Acetyl-D-glucosamine 6-phosphate + D-Lactate  (cytosol)
   Genes: WP_084690271.1

5. N-acetylglucosamine-6-phosphate deacetylase, EC 3.5.1.25
   N-Acetyl-D-glucosamine 6-phosphate + H2O → Acetate + D-Glucosamine 6-phosphate  (cytosol)
   Genes: WP_084689706.1

6. Glucosamine-6-phosphate deaminase, EC 3.5.99.6
   D-Glucosamine 6-phosphate + H2O → D-Fructose 6-phosphate + Ammonium  (cytosol)
   Genes: WP_030150724.1 or WP_030151546.1

7. Mannose-6-phosphate isomerase, EC 5.3.1.8
   D-Mannose 6-phosphate ⇌ D-Fructose 6-phosphate  (cytosol)
   Genes: WP_030144150.1 or WP_051702974.1

8. N-acetylmannosamine 6-phosphate epimerase, EC 5.1.3.9
   N-Acetyl-D-mannosamine 6-phosphate ⇌ N-Acetyl-D-glucosamine 6-phosphate  (cytosol)
   Genes: WP_084690113.1

9. Alcohol dehydrogenase (glycerol), EC 1.1.1.72
   D-Glyceraldehyde + H+ + NADH ⇌ Glycerol + NAD+  (cytosol)
   Genes: WP_051703266.1

10. Glycerol dehydrogenase, EC 1.1.1.6
   Glycerol + NAD+ → Dihydroxyacetone + H+ + NADH  (cytosol)
   Genes: WP_030151792.1

11. Glycerol kinase, EC 2.7.1.30
   ATP + Glycerol → ADP + Glycerol 3-phosphate + H+  (cytosol)
   Genes: WP_030152061.1

12. Glycerol-3-phosphatase, EC 3.1.3.21
   Glycerol 3-phosphate + H2O → Glycerol + Phosphate  (cytosol)
   Genes: WP_084690172.1

13. Aldehyde dehydrogenase (propanal, NADP)
   H2O + NADP+ + Propanal → 2 H+ + NADPH + Propionate (n-C3:0)  (cytosol)
   Genes: WP_030150239.1

14. Alkaline phosphatase, EC 3.1.3.2
   Dihydroxyacetone phosphate + H2O → Dihydroxyacetone + Phosphate  (cytosol)
   Genes: WP_030150104.1

15. N-acetyl-D-mannosamine kinase, EC 2.7.1.60
   N-Acetyl-D-mannosamine + ATP → N-Acetyl-D-mannosamine 6-phosphate + ADP + H+  (cytosol)

16. L-fucose isomerase, EC 5.3.1.3
   D Arabinose ⇌ D-Ribulose  (cytosol)

17. L-arabinose isomerase, EC 5.3.1.4
   L-Arabinose ⇌ L-Ribulose  (cytosol)
   Genes: WP_030152045.1

18. L-ribulokinase (L-ribulose), EC 2.7.1.16
   ATP + L-Ribulose → ADP + H+ + L-Ribulose 5-phosphate  (cytosol)
   Genes: WP_030152047.1

19. L-ribulose-phosphate 4-epimerase, EC 5.1.3.4
   L-Ribulose 5-phosphate ⇌ D-Xylulose 5-phosphate  (cytosol)
   Genes: WP_030153307.1 or WP_084690236.1

20. L-ascorbate 6-phosphate lactonase, EC 3.1.1.-
   L-ascorbate-6-phosphate + H2O → 3-keto-L-gulonate-6-phosphate + H+  (cytosol)
   Genes: WP_051702945.1

21. 3-keto-L-gulonate 6-phosphate decarboxylase, EC 4.1.1.85
   3-keto-L-gulonate-6-phosphate + H+ → CO2 + L-Xylulose 5-phosphate  (cytosol)

22. L-xylulose 5-phosphate 3-epimerase, EC 5.1.3.22
   L-Xylulose 5-phosphate → L-Ribulose 5-phosphate  (cytosol)
   Genes: WP_051702534.1

23. 3,5-cyclic-nucleotide phosphodiesterase
   H2O + Cyclic diguanosine monophosphate → H+ + 5-Phosphoguanylyl(3->5)guanosine  (cytosol)
   Genes: WP_030144130.1 or WP_030151451.1 or WP_051702615.1 or WP_084690009.1 or WP_084690309.1

24. 2-dehydro-3-deoxygluconokinase, EC 2.7.1.45
   2-Dehydro-3-deoxy-D-gluconate + ATP → 2-Dehydro-3-deoxy-D-gluconate 6-phosphate + ADP + H+  (cytosol)
   Genes: WP_030150780.1

25. Fructose-1-phosphate kinase, EC 2.7.1.56
   ATP + D-Fructose 1-phosphate → ADP + D-Fructose 1,6-bisphosphate + H+  (cytosol)
   Genes: WP_051702800.1

26. A-galactosidase (melibiose), EC 3.2.1.22
   H2O + Melibiose → D-Galactose + D-Glucose  (cytosol)
   Genes: WP_030149942.1 or WP_084690131.1

27. Galactokinase, EC 2.7.1.6
   ATP + D-Galactose ⇌ ADP + Alpha-D-Galactose 1-phosphate + H+  (cytosol)
   Genes: WP_084689873.1

28. UDPglucose--hexose-1-phosphate uridylyltransferase, EC 2.7.7.12
   Alpha-D-Galactose 1-phosphate + UDPglucose ⇌ D-Glucose 1-phosphate + UDPgalactose  (cytosol)

29. Phosphoglucomutase, EC 5.4.2.5
   D-Glucose 1-phosphate ⇌ D-Glucose 6-phosphate  (cytosol)
   Genes: WP_030151169.1 or WP_051702877.1

30. Alpha,alpha-trehalose-phosphate synthase (UDP-forming), EC 2.4.1.15
   D-Glucose 6-phosphate + UDPglucose → H+ + Alpha,alpha'-Trehalose 6-phosphate + UDP  (cytosol)
   Genes: WP_051702579.1

31. Trehalose-phosphatase, EC 3.1.3.12
   H2O + Alpha,alpha'-Trehalose 6-phosphate → Phosphate + Trehalose  (cytosol)
   Genes: WP_030149909.1 and WP_036570281.1

32. Maltose trehalose isomerase, EC 5.4.99.16
   Trehalose ⇌ Maltose  (cytosol)
   Genes: WP_084689704.1 or WP_084689736.1

33. Amylomaltase (maltotriose), EC 2.4.1.25
   Maltose + Maltotriose → D-Glucose + Maltotetraose  (cytosol)
   Genes: WP_051702836.1

34. Xylose isomerase, EC 5.3.1.5
   D-Glucose ⇌ D-Fructose  (cytosol)
   Genes: WP_051703245.1

35. Hexokinase (D-fructose:ATP), EC 2.7.1.4
   ATP + D-Fructose → ADP + D-Fructose 6-phosphate + H+  (cytosol)
   Genes: WP_030150439.1

36. Amylomaltase (maltotetraose), EC 2.4.1.25
   Maltose + Maltotetraose → D-Glucose + Maltopentaose  (cytosol)
   Genes: WP_051702836.1

37. Amylomaltase (maltopentaose), EC 2.4.1.25
   Maltose + Maltopentaose → D-Glucose + Maltohexaose  (cytosol)
   Genes: WP_051702836.1

38. Amylomaltase (maltohexaose), EC 2.4.1.25
   Maltose + Maltohexaose → D-Glucose + Maltoheptaose  (cytosol)
   Genes: WP_051702836.1

39. Maltodextrin glucosidase (maltoheptaose), EC 3.2.1.20
   H2O + Maltoheptaose → D-Glucose + Maltohexaose  (cytosol)
   Genes: WP_030149942.1 or WP_084690131.1

40. Maltodextrin glucosidase (maltohexaose), EC 3.2.1.20
   H2O + Maltohexaose → D-Glucose + Maltopentaose  (cytosol)
   Genes: WP_030149942.1 or WP_084690131.1

41. Maltodextrin glucosidase (maltopentaose), EC 3.2.1.74
   H2O + Maltopentaose → D-Glucose + Maltotetraose  (cytosol)
   Genes: WP_030149942.1 or WP_084690131.1

42. Maltodextrin glucosidase (maltotetraose)
   H2O + Maltotetraose → D-Glucose + Maltotriose  (cytosol)
   Genes: WP_030149942.1 or WP_084690131.1

43. Maltodextrin glucosidase (maltotriose), EC 3.2.1.20
   H2O + Maltotriose → D-Glucose + Maltose  (cytosol)
   Genes: WP_030149942.1 or WP_084690131.1

44. UDPglucose 4-epimerase, EC 5.1.3.2
   UDPglucose ⇌ UDPgalactose  (cytosol)
   Genes: WP_030150754.1 or WP_030150994.1 or WP_030152182.1

45. Gluconokinase, EC 2.7.1.12
   ATP + D-Gluconate → 6-Phospho-D-gluconate + ADP + H+  (cytosol)
   Genes: WP_084690022.1

46. Hydroxypyruvate isomerase, EC 5.3.1.22
   Hydroxypyruvate ⇌ 2-Hydroxy-3-oxopropanoate  (cytosol)
   Genes: WP_030149885.1

47. Hydroxypyruvate reductase (NADH), EC 1.1.1.81
   H+ + Hydroxypyruvate + NADH → (R)-Glycerate + NAD+  (cytosol)
   Genes: WP_030152918.1

48. Ketoinositol reductase
   Myo-Inositol + NADP+ ⇌ H+ + NADPH + 2-Inosose  (cytosol)
   Genes: WP_030149894.1

49. B-galactosidase, EC 3.2.1.23
   H2O + Lactose → D-Galactose + D-Glucose  (cytosol)
   Genes: WP_030150421.1 or WP_030152211.1 or WP_084689920.1

50. B-galactosidase, EC 3.2.1.23
   H2O + Lactose → D-Galactose + D-Glucose  (periplasm)
   Genes: WP_030152211.1

51. Lactaldehyde dehydrogenase, EC 1.2.1.22
   H2O + L-Lactaldehyde + NAD+ → 2 H+ + L-Lactate + NADH  (cytosol)
   Genes: WP_030150239.1 or WP_051703266.1

52. 2-Oxobutanoate formate lyase, EC 2.3.1.54
   2-Oxobutanoate + CoA → Formate + Propanoyl-CoA  (cytosol)
   Genes: WP_030152497.1 or (WP_030152497.1 and WP_084690336.1)

53. Formyl-CoA Transferase, EC 2.8.3.16
   Formyl-CoA + Oxalate ⇌ Formate + Oxalyl-CoA  (cytosol)
   Genes: WP_030151251.1

54. Oxalyl-CoA decarboxylase, EC 4.1.1.8
   H+ + Oxalyl-CoA → CO2 + Formyl-CoA  (cytosol)

55. 2-methylcitrate synthase, EC 2.3.3.5
   H2O + Oxaloacetate + Propanoyl-CoA → 2-Methylcitrate + CoA + H+  (cytosol)

56. 2-methylcitrate dehydratase, EC 4.2.1.79
   2-Methylcitrate → Cis-2-Methylaconitate + H2O  (cytosol)
   Genes: WP_051702526.1

57. 2-methylisocitrate dehydratase, EC 4.2.1.99
   Cis-2-Methylaconitate + H2O ⇌ Methylisocitrate  (cytosol)

58. Phosphoglycolate phosphatase, EC 3.1.3.18
   2-Phosphoglycolate + H2O → Glycolate + Phosphate  (cytosol)
   Genes: WP_030143971.1 or WP_030150250.1

59. Glycolate oxidase
   Glycolate + Ubiquinone-8 → Glyoxylate + Ubiquinol-8  (cytosol)
   Genes: WP_030152989.1

60. Glycolate oxidase
   Glycolate + Menaquinone 8 → Glyoxylate + Menaquinol 8  (cytosol)
   Genes: WP_030152989.1

61. Glycolate oxidase
   2-Demethylmenaquinone 8 + Glycolate → 2-Demethylmenaquinol 8 + Glyoxylate  (cytosol)
   Genes: WP_030152989.1

62. Phosphomannomutase, EC 5.4.2.8
   D-Mannose 1-phosphate ⇌ D-Mannose 6-phosphate  (cytosol)
   Genes: WP_030151907.1 or WP_036570543.1 or WP_051702877.1 or WP_084690088.1

63. Mannose 6-phosphate phosphatase
   H2O + D-Mannose 6-phosphate → D-Mannose + Phosphate  (cytosol)
   Genes: WP_030152200.1

64. Hexokinase (D-mannose:ATP), EC 2.7.1.7
   ATP + D-Mannose → ADP + H+ + D-Mannose 6-phosphate  (cytosol)

65. Phosphopentomutase, EC 5.4.2, 5.4.2.2, 5.4.2.7
   Alpha-D-Ribose 1-phosphate ⇌ Alpha-D-Ribose 5-phosphate  (cytosol)
   Genes: WP_051702877.1

66. Phosphopentomutase 2 (deoxyribose), EC 5.4.2.7
   2-Deoxy-D-ribose 1-phosphate ⇌ 2-Deoxy-D-ribose 5-phosphate  (cytosol)

67. Deoxyribose-phosphate aldolase, EC 4.1.2.4
   2-Deoxy-D-ribose 5-phosphate → Acetaldehyde + Glyceraldehyde 3-phosphate  (cytosol)
   Genes: WP_030151489.1

68. Aldehyde dehydrogenase (acetaldehyde, NAD), EC 1.2.1.5
   Acetaldehyde + H2O + NAD+ → Acetate + 2 H+ + NADH  (cytosol)
   Genes: WP_030150239.1

69. Aldehyde dehydrogenase (acetaldehyde, NADP), EC 1.2.1.5
   Acetaldehyde + H2O + NADP+ → Acetate + 2 H+ + NADPH  (cytosol)
   Genes: WP_030150239.1

70. Ribokinase, EC 2.7.1.15
   ATP + D-Ribose → ADP + H+ + Alpha-D-Ribose 5-phosphate  (cytosol)
   Genes: WP_030151253.1 or WP_051702669.1

71. Xylose isomerase, EC 5.3.1.5
   D-Xylose ⇌ D-Xylulose  (cytosol)
   Genes: WP_051703245.1

72. Xylulokinase, EC 2.7.1.17
   ATP + D-Xylulose → ADP + H+ + D-Xylulose 5-phosphate  (cytosol)
   Genes: WP_030152979.1 or WP_051703268.1